Cytoskeleton organisation > microtubular network > Kinesin microtubule-based motor protein activities > motor protein (Kinesin-14)
Magnolia biondii, MapMan bin assignment (PLAZA 5.0)

Identifier: 20.1.3.12
Parent bin: Cytoskeleton organisation > microtubular network > Kinesin microtubule-based motor protein activities

Genes assigned to this bin (15):
- MBI01_g31984_MAGBIO
- MBI02_g29712_MAGBIO
- MBI02_g32604_MAGBIO
- MBI04_g06594_MAGBIO
- MBI04_g23902_MAGBIO
- MBI13_g02426_MAGBIO
- MBI14_g02350_MAGBIO
- MBI16_g27901_MAGBIO
- MBI17_g09112_MAGBIO
- MBI17_g40131_MAGBIO
- MBI17_g45014_MAGBIO
- MBI18_g25922_MAGBIO
- MBI18_g28070_MAGBIO
- MBI18_g44492_MAGBIO
- MBI19_g29990_MAGBIO
